Pathway: Glycolysis / Gluconeogenesis - Agaricus bisporus var. burnettii JB137-S8
KEGG pathway abp00010
Organism: Agaricus bisporus var. burnettii JB137-S8 (Eukaryotes > Fungi > Basidiomycetes > Agaricomycetes)
The steps and any description are KEGG's general ones. This genome's genes are matched to them by orthology.
Class: Metabolism > Carbohydrate metabolism

Glycolysis is the process of converting glucose into pyruvate and generating small amounts of ATP (energy) and NADH (reducing power). It is a central pathway that produces important precursor metabolites: six-carbon compounds of glucose-6P and fructose-6P and three-carbon compounds of glycerone-P, glyceraldehyde-3P, glycerate-3P, phosphoenolpyruvate, and pyruvate. Acetyl-CoA, another important precursor metabolite, is produced by oxidative decarboxylation of pyruvate. When the enzyme genes of this pathway are examined in completely sequenced genomes, the reaction steps of three-carbon compounds from glycerone-P to pyruvate form a conserved core module, which is found in almost all organisms and which sometimes contains operon structures in bacterial genomes. Gluconeogenesis is a synthesis pathway of glucose from noncarbohydrate precursors. It is essentially a reversal of glycolysis with minor variations of alternative paths.

Glycolysis (Embden-Meyerhof pathway), glucose => pyruvate (module M00001, complete in this genome):
Step 1: alpha-D-Glucose => alpha-D-Glucose 6-phosphate. ATP + alpha-D-Glucose <=> ADP + alpha-D-Glucose 6-phosphate (R01786, EC 2.7.1.1). Catalysed by hexokinase: AGABI1DRAFT_114620 (AGABI1DRAFT114620), AGABI1DRAFT_57808 (AGABI1DRAFT57808).
Step 2: alpha-D-Glucose 6-phosphate <=> D-Fructose 6-phosphate (R13199, EC 5.3.1.9). Catalysed by glucose-6-phosphate isomerase: AGABI1DRAFT_115547 (AGABI1DRAFT115547).
Step 3: D-Fructose 6-phosphate => D-Fructose 1,6-bisphosphate. ATP + D-Fructose 6-phosphate <=> ADP + D-Fructose 1,6-bisphosphate (R00756, EC 2.7.1.11). Catalysed by 6-phosphofructokinase 1: AGABI1DRAFT_114331 (AGABI1DRAFT114331).
Step 4: D-Fructose 1,6-bisphosphate <=> Glycerone phosphate + D-Glyceraldehyde 3-phosphate (R01068, EC 4.1.2.13). Catalysed by fructose-bisphosphate aldolase, class II: AGABI1DRAFT_112255 (AGABI1DRAFT112255), AGABI1DRAFT_78657 (AGABI1DRAFT78657).
Step 5: Glycerone phosphate <=> D-Glyceraldehyde 3-phosphate. D-Glyceraldehyde 3-phosphate <=> Glycerone phosphate (R01015, EC 5.3.1.1). Catalysed by triosephosphate isomerase (TIM): AGABI1DRAFT_115036 (AGABI1DRAFT115036).
Step 6: D-Glyceraldehyde 3-phosphate <=> 3-Phospho-D-glyceroyl phosphate. D-Glyceraldehyde 3-phosphate + Orthophosphate + NAD+ <=> 3-Phospho-D-glyceroyl phosphate + NADH + H+ (R01061, EC 1.2.1.12). Catalysed by glyceraldehyde 3-phosphate dehydrogenase (phosphorylating): AGABI1DRAFT_115671 (AGABI1DRAFT115671), AGABI1DRAFT_78276 (AGABI1DRAFT78276).
Step 7: 3-Phospho-D-glyceroyl phosphate <=> 3-Phospho-D-glycerate. ATP + 3-Phospho-D-glycerate <=> ADP + 3-Phospho-D-glyceroyl phosphate (R01512, EC 2.7.2.3). Catalysed by phosphoglycerate kinase: AGABI1DRAFT_111444 (AGABI1DRAFT111444).
Step 8: 3-Phospho-D-glycerate <=> 2-Phospho-D-glycerate. 2-Phospho-D-glycerate <=> 3-Phospho-D-glycerate (R01518, EC 5.4.2.12). Catalysed by 2,3-bisphosphoglycerate-independent phosphoglycerate mutase: AGABI1DRAFT_110949 (AGABI1DRAFT110949).
Step 9: 2-Phospho-D-glycerate <=> Phosphoenolpyruvate. 2-Phospho-D-glycerate <=> Phosphoenolpyruvate + H2O (R00658, EC 4.2.1.11). Catalysed by enolase 1/2/3: AGABI1DRAFT_81934 (AGABI1DRAFT81934).
Step 10: Phosphoenolpyruvate => Pyruvate. ATP + Pyruvate <=> ADP + Phosphoenolpyruvate (R00200, EC 2.7.1.40). Catalysed by pyruvate kinase: AGABI1DRAFT_110153 (AGABI1DRAFT110153).

Gluconeogenesis, oxaloacetate => fructose-6P (module M00003, complete in this genome):
Step 1: Oxaloacetate => Phosphoenolpyruvate. ATP + Oxaloacetate <=> ADP + Phosphoenolpyruvate + CO2 (R00341, EC 4.1.1.49). Catalysed by phosphoenolpyruvate carboxykinase (ATP): AGABI1DRAFT_112531 (AGABI1DRAFT112531).
Step 2: Phosphoenolpyruvate <=> 2-Phospho-D-glycerate. Reaction R00658 (AGABI1DRAFT_81934), as in step 9 of module M00001.
Step 3: 2-Phospho-D-glycerate <=> 3-Phospho-D-glycerate. Reaction R01518 (AGABI1DRAFT_110949), as in step 8 of module M00001.
Step 4: 3-Phospho-D-glycerate <=> 3-Phospho-D-glyceroyl phosphate. Reaction R01512 (AGABI1DRAFT_111444), as in step 7 of module M00001.
Step 5: 3-Phospho-D-glyceroyl phosphate <=> D-Glyceraldehyde 3-phosphate. Reaction R01061 (AGABI1DRAFT_115671, AGABI1DRAFT_78276), as in step 6 of module M00001.
Step 6: D-Glyceraldehyde 3-phosphate <=> Glycerone phosphate. Reaction R01015 (AGABI1DRAFT_115036), as in step 5 of module M00001.
Step 7: Glycerone phosphate + D-Glyceraldehyde 3-phosphate <=> D-Fructose 1,6-bisphosphate. Reaction R01068 (AGABI1DRAFT_112255, AGABI1DRAFT_78657), as in step 4 of module M00001.
Step 8: D-Fructose 1,6-bisphosphate => D-Fructose 6-phosphate. D-Fructose 1,6-bisphosphate + H2O <=> D-Fructose 6-phosphate + Orthophosphate (R00762, EC 3.1.3.11). Catalysed by fructose-1,6-bisphosphatase I: AGABI1DRAFT_53051 (AGABI1DRAFT53051).

Pyruvate oxidation, pyruvate => acetyl-CoA (module M00307, complete in this genome):
Step 1: Pyruvate + Thiamin diphosphate => 2-(alpha-Hydroxyethyl)thiamine diphosphate. Pyruvate + Thiamin diphosphate <=> 2-(alpha-Hydroxyethyl)thiamine diphosphate + CO2 (R00014, EC 1.2.4.1, 4.1.1.1). Catalysed by pyruvate dehydrogenase E1 component subunit alpha: AGABI1DRAFT_115931 (AGABI1DRAFT115931); pyruvate dehydrogenase E1 component subunit beta: AGABI1DRAFT_39078 (AGABI1DRAFT39078); pyruvate decarboxylase: AGABI1DRAFT_113984 (AGABI1DRAFT113984).
Step 2: 2-(alpha-Hydroxyethyl)thiamine diphosphate + Enzyme N6-(lipoyl)lysine <=> [Dihydrolipoyllysine-residue acetyltransferase] S-acetyldihydrolipoyllysine + Thiamin diphosphate (R03270, EC 1.2.4.1). Catalysed by pyruvate dehydrogenase E1 component subunit alpha: AGABI1DRAFT_115931; pyruvate dehydrogenase E1 component subunit beta: AGABI1DRAFT_39078.
Step 3: [Dihydrolipoyllysine-residue acetyltransferase] S-acetyldihydrolipoyllysine <=> Acetyl-CoA + Enzyme N6-(dihydrolipoyl)lysine. Acetyl-CoA + Enzyme N6-(dihydrolipoyl)lysine <=> CoA + [Dihydrolipoyllysine-residue acetyltransferase] S-acetyldihydrolipoyllysine (R02569, EC 2.3.1.12). Catalysed by pyruvate dehydrogenase E2 component (dihydrolipoyllysine-residue acetyltransferase): AGABI1DRAFT_66736 (AGABI1DRAFT66736).
* Alternative to steps 1-3: Pyruvate => Acetyl-CoA. Pyruvate + CoA + NAD+ <=> Acetyl-CoA + CO2 + NADH + H+ (R00209, EC 1.2.1.104). Catalysed by pyruvate dehydrogenase E1 component subunit alpha: AGABI1DRAFT_115931; pyruvate dehydrogenase E1 component subunit beta: AGABI1DRAFT_39078; dihydrolipoyl dehydrogenase: AGABI1DRAFT_113912 (AGABI1DRAFT113912); pyruvate dehydrogenase E2 component (dihydrolipoyllysine-residue acetyltransferase): AGABI1DRAFT_66736.
Step 4: Enzyme N6-(dihydrolipoyl)lysine <=> Enzyme N6-(lipoyl)lysine. Enzyme N6-(dihydrolipoyl)lysine + NAD+ <=> Enzyme N6-(lipoyl)lysine + NADH + H+ (R07618, EC 1.8.1.4). Catalysed by dihydrolipoyl dehydrogenase: AGABI1DRAFT_113912.

Further reactions:
* alpha-D-Glucose <=> beta-D-Glucose (R01602, EC 5.1.3.3). Catalysed by aldose 1-epimerase: AGABI1DRAFT_114524 (AGABI1DRAFT114524), AGABI1DRAFT_115560 (AGABI1DRAFT115560).
* beta-D-Glucose => beta-D-Glucose 6-phosphate. ATP + beta-D-Glucose <=> ADP + beta-D-Glucose 6-phosphate (R01600, EC 2.7.1.1). Catalysed by hexokinase: AGABI1DRAFT_114620, AGABI1DRAFT_57808.
* alpha-D-Glucose 6-phosphate <=> beta-D-Glucose 6-phosphate (R02739, EC 5.1.3.15, 5.3.1.9). Catalysed by glucose-6-phosphate 1-epimerase: AGABI1DRAFT_110480 (AGABI1DRAFT110480); glucose-6-phosphate isomerase: AGABI1DRAFT_115547.
* alpha-D-Glucose 6-phosphate <=> beta-D-Fructose 6-phosphate (R02740, EC 5.3.1.9). Catalysed by glucose-6-phosphate isomerase: AGABI1DRAFT_115547.
* Acetate => Acetyl-CoA. ATP + Acetate + CoA <=> AMP + Diphosphate + Acetyl-CoA (R00235, EC 6.2.1.1). Catalysed by acetyl-CoA synthetase: AGABI1DRAFT_114571 (AGABI1DRAFT114571).
* 2-(alpha-Hydroxyethyl)thiamine diphosphate => Acetaldehyde. Acetaldehyde + Thiamin diphosphate <=> 2-(alpha-Hydroxyethyl)thiamine diphosphate (R00755, EC 4.1.1.1). Catalysed by pyruvate decarboxylase: AGABI1DRAFT_113984.
* Acetaldehyde <=> Acetate. Acetaldehyde + NAD+ + H2O <=> Acetate + NADH + H+ (R00710, EC 1.2.1.3). Catalysed by aldehyde dehydrogenase (NAD+): AGABI1DRAFT_108032 (AGABI1DRAFT108032), AGABI1DRAFT_108035 (AGABI1DRAFT108035), AGABI1DRAFT_115102 (AGABI1DRAFT115102), AGABI1DRAFT_116737 (AGABI1DRAFT116737), AGABI1DRAFT_130198 (AGABI1DRAFT130198), AGABI1DRAFT_34305 (AGABI1DRAFT34305), AGABI1DRAFT_35744 (AGABI1DRAFT35744), AGABI1DRAFT_36322 (AGABI1DRAFT36322), AGABI1DRAFT_46604 (AGABI1DRAFT46604), AGABI1DRAFT_46701 (AGABI1DRAFT46701), AGABI1DRAFT_47374 (AGABI1DRAFT47374), AGABI1DRAFT_61598 (AGABI1DRAFT61598), AGABI1DRAFT_80727 (AGABI1DRAFT80727), AGABI1DRAFT_84828 (AGABI1DRAFT84828), AGABI1DRAFT_86450 (AGABI1DRAFT86450); aldehyde dehydrogenase family 7 member A1: AGABI1DRAFT_114711 (AGABI1DRAFT114711).
* Ethanol <=> Acetaldehyde. Ethanol + NAD+ <=> Acetaldehyde + NADH + H+ (R00754, EC 1.1.1.1). Catalysed by S-(hydroxymethyl)glutathione dehydrogenase / alcohol dehydrogenase: AGABI1DRAFT_113598 (AGABI1DRAFT113598); alcohol dehydrogenase, propanol-preferring: AGABI1DRAFT_111720 (AGABI1DRAFT111720), AGABI1DRAFT_86600 (AGABI1DRAFT86600).
* D-Glucose 1-phosphate <=> alpha-D-Glucose 6-phosphate (R00959, EC 5.4.2.2). Catalysed by phosphoglucomutase: AGABI1DRAFT_118802 (AGABI1DRAFT118802).

Modules complete in this genome:
* Glycolysis, core module involving three-carbon compounds (M00002)
* Gluconeogenesis, oxaloacetate => fructose-6P (M00003)
* Glycolysis (Embden-Meyerhof pathway), glucose => pyruvate (M00001)
* Pyruvate oxidation, pyruvate => acetyl-CoA (M00307)
